Riboflavin biosynthesis in Paenibacillus prosopidis

Class: Cofactor biosynthesis. Proteins placed by automatic annotation (unreviewed entries).

Sub-pathway: 2-hydroxy-3-oxobutyl phosphate from D-ribulose 5-phosphate
Step 1 of 1: 3,4-dihydroxy-2-butanone-4-phosphate synthase (EC 4.1.99.12); GTP cyclohydrolase II (EC 3.5.4.25). Genes: ribBA (DFP97_102357, A0A368W5Z7)
  D-ribulose 5-phosphate = (2S)-2-hydroxy-3-oxobutyl phosphate + formate + H(+) [RHEA:18457]
  GTP + 4 H2O = 2,5-diamino-6-hydroxy-4-(5-phosphoribosylamino)-pyrimidine + formate + 2 phosphate + 3 H(+) [RHEA:23704]

Sub-pathway: 5-amino-6-(D-ribitylamino)uracil from GTP
Step 1 of 4: GTP cyclohydrolase II (EC 3.5.4.25). Genes: DFP97_12165 (A0A368VJJ9), DFP97_105113 (A0A368W3S0)
  GTP + 4 H2O = 2,5-diamino-6-hydroxy-4-(5-phosphoribosylamino)-pyrimidine + formate + 2 phosphate + 3 H(+) [RHEA:23704]
Step 2 of 4: diaminohydroxyphosphoribosylaminopyrimidine deaminase (EC 3.5.4.26); 5-amino-6-(5-phosphoribosylamino)uracil reductase (EC 1.1.1.193). Genes: DFP97_102359 (A0A368W5Z2)
  2,5-diamino-6-hydroxy-4-(5-phosphoribosylamino)-pyrimidine + H2O + H(+) = 5-amino-6-(5-phospho-D-ribosylamino)uracil + NH4(+) [RHEA:21868]
  5-amino-6-(5-phospho-D-ribitylamino)uracil + NADP(+) = 5-amino-6-(5-phospho-D-ribosylamino)uracil + NADPH + H(+) [RHEA:17845]

Sub-pathway: riboflavin from 2-hydroxy-3-oxobutyl phosphate and 5-amino-6-(D-ribitylamino)uracil
Step 1 of 2: 6,7-dimethyl-8-ribityllumazine synthase (EC 2.5.1.78). Genes: ribH (DFP97_102356, A0A368W753)
  (2S)-2-hydroxy-3-oxobutyl phosphate + 5-amino-6-(D-ribitylamino)uracil = 6,7-dimethyl-8-(1-D-ribityl)lumazine + phosphate + 2 H2O + H(+) [RHEA:26152]
